EMBL GEMs Roseovarius aestuarii CECT 7745: Alternate Carbon Metabolism
Organism: Roseovarius aestuarii CECT 7745
76 reactions and 65 genes.
The model file names no subsystems; reactions are grouped by the subsystem or pathway that their identifiers have in BiGG, VMH, KEGG or MetaCyc, so a group may be only a fragment of its pathway.

- H+ + NADH + 2-Dehydro-D-gluconate => D-Gluconate + NAD+ in the cytosol. 2-dehydro-D-gluconate reductase (NADH), encoded by WP_085799793.1.
- 5-Dehydro-D-gluconate + H+ + NADPH <=> D-Gluconate + NADP+ in the cytosol. 5-dehydro-D-gluconate reductase (EC 1.1.1.69), encoded by WP_085799379.1.
- D-Ribulose 5-phosphate <=> D-Arabinose 5-phosphate in the cytosol. Arabinose-5-phosphate isomerase (EC 5.3.1.13), encoded by WP_085800782.1.
- N-acetylmuramate 6-phosphate + H2O => N-Acetyl-D-glucosamine 6-phosphate + D-Lactate in the cytosol. N-acetylmuramate 6-phosphate hydrolase (EC 4.2.1.126), no gene assigned.
- N-Acetyl-D-glucosamine 6-phosphate + H2O => Acetate + D-Glucosamine 6-phosphate in the cytosol. N-acetylglucosamine-6-phosphate deacetylase (EC 3.5.1.25), encoded by WP_085802442.1.
- Methanol + NAD+ <=> Formaldehyde + H+ + NADH in the cytosol. Alcohol dehydrogenase (methanol) (EC 1.1.1.244), encoded by WP_085799561.1 or WP_085800957.1.
- D-Glyceraldehyde + H+ + NADH <=> Glycerol + NAD+ in the cytosol. Alcohol dehydrogenase (glycerol) (EC 1.1.1.72), encoded by WP_085799313.1 or WP_085799561.1 or WP_085801853.1.
- ATP + Glycerol => ADP + Glycerol 3-phosphate + H+ in the cytosol. Glycerol kinase (EC 2.7.1.30), encoded by WP_085798750.1.
- Glycerol 3-phosphate + NADP+ <=> Dihydroxyacetone phosphate + H+ + NADPH in the cytosol. Glycerol-3-phosphate dehydrogenase (NADP) (EC 1.1.1.94), encoded by WP_085800014.1.
- NAD+ + Butanol <=> Butanal + H+ + NADH in the cytosol. Alcohol dehydrogenase (butanol) (EC 1.1.1, 1.1.1.-), encoded by WP_085799313.1 or WP_085799422.1 or WP_085799561.1.
- Butanal + H2O + NAD+ => Butyrate (n-C4:0) + 2 H+ + NADH in the cytosol. Aldehyde dehydrogenase (butanal, NAD), encoded by WP_085800593.1.
- H2O + NAD+ + Phenylacetaldehyde <=> 2 H+ + NADH + Phenylacetic acid in the cytosol. Aldehyde dehydrogenase (phenylacetaldehyde, NAD) (EC 1.2.1.5), no gene assigned.
- ATP + CoA + Phenylacetic acid => AMP + Phenylacetyl-CoA + Diphosphate in the cytosol. Phenylacetate-CoA ligase (EC 6.2.1.30), encoded by WP_085802075.1.
- H+ + NADPH + O2 + Phenylacetyl-CoA => H2O + NADP+ + Ring 1,2-epoxyphenylacetyl-CoA in the cytosol. Ring 1,2-phenylacetyl-CoA epoxidase (NADPH), no gene assigned.
- Ring 1,2-epoxyphenylacetyl-CoA <=> 2-oxepin-2(3H)-ylideneacetyl-CoA in the cytosol. Ring 1,2-epoxyphenylacetyl-CoA isomerase (oxepin-CoA forming), encoded by WP_085799704.1.
- 2-oxepin-2(3H)-ylideneacetyl-CoA + 2 H2O + NADP+ => 3-oxo-5,6-dehydrosuberyl-CoA + 2 H+ + NADPH in the cytosol. Oxepin-CoA hydrolase/ 3-oxo-5,6-dehydrosuberyl-CoA semialdehyde dehydrogenase (NADP+), no gene assigned.
- 3-oxo-5,6-dehydrosuberyl-CoA + CoA => 2,3-dehydroadipyl-CoA + Acetyl-CoA in the cytosol. 3-oxo-5,6-dehydrosuberyl-CoA thiolase (EC 2.3.1.223), encoded by WP_085799704.1 and WP_085800851.1.
- 2,3-dehydroadipyl-CoA + H2O <=> (3S)-3-Hydroxyadipyl-CoA in the cytosol. 2,3-dehydroadipyl-CoA hydratase (EC 4.2.1.17), encoded by WP_085800485.1.
- (3S)-3-Hydroxyadipyl-CoA + NAD+ <=> H+ + NADH + 3-Oxoadipyl-CoA in the cytosol. 3-hydroxyadipyl-CoA dehydrogenase (NAD+) (EC 1.1.1.35), encoded by WP_085800442.1.
- Allantoate + 2 H+ + 2 H2O => CO2 + 2 Ammonium + (-)-Ureidoglycolate in the cytosol. Allantoate amidohydrolase (EC 3.5.3.9), encoded by WP_085802494.1.
- D Arabinose <=> D-Ribulose in the cytosol. L-fucose isomerase (EC 5.3.1.3), encoded by WP_085799950.1.
- H2O + Cyclic diguanosine monophosphate => H+ + 5-Phosphoguanylyl(3->5)guanosine in the cytosol. 3,5-cyclic-nucleotide phosphodiesterase, encoded by WP_085798302.1 or WP_085799430.1 or WP_085800189.1 or WP_085800472.1 or WP_085800664.1 or WP_085801253.1 or WP_085802455.1.
- Cytidine + H2O => Cytosine + D-Ribose in the cytosol. Cytidine hydrolase (EC 3.2.2.8), no gene assigned.
- ATP + D-Ribose => ADP + H+ + Alpha-D-Ribose 5-phosphate in the cytosol. Ribokinase (EC 2.7.1.15), encoded by WP_085798528.1.
- 2,4-Dihydroxyhept-2-enedioate => Pyruvate + Succinic semialdehyde in the cytosol. 2,4-dihydroxyhept-2-ene-1,7-dioic acid aldolase (EC 4.1.2.52), encoded by WP_085801294.1.
- Methylisocitrate <=> Pyruvate + Succinate in the cytosol. Methylisocitrate lyase (EC 4.1.3.30), encoded by WP_085798444.1.
- Succinyl-CoA + 3-Methylbutanoic acid <=> Succinate + Isovaleryl-CoA in the cytosol. 3-oxoacid CoA-transferase (Succinyl-CoA: 3-methylbutanoate), no gene assigned.
- 4-Methyl-2-oxopentanoate + CoA + Ferredoxin (oxidized form 4:2) <=> CO2 + H+ + Isovaleryl-CoA + Ferredoxin (reduced form 4:2) in the cytosol. 4-methyl-2-oxopentaoate dehydrogenase (ferredoxin), no gene assigned.
- 2-Oxobutanoate + CoA + Ferredoxin (oxidized form 4:2) <=> CO2 + H+ + Propanoyl-CoA + Ferredoxin (reduced form 4:2) in the cytosol. Pyruvate synthase, no gene assigned.
- (S)-3-Methyl-2-oxopentanoate + CoA + Ferredoxin (oxidized form 4:2) <=> CO2 + H+ + 2-Methylbutanoyl-CoA + Ferredoxin (reduced form 4:2) in the cytosol. 3-methyl-2-oxopentanoate dehydrogenase (ferredoxin), no gene assigned.
- H2O + Oxaloacetate + Propanoyl-CoA => 2-Methylcitrate + CoA + H+ in the cytosol. 2-methylcitrate synthase (EC 2.3.3.5), no gene assigned.
- 2-Methylcitrate => Cis-2-Methylaconitate + H2O in the cytosol. 2-methylcitrate dehydratase (EC 4.2.1.79), no gene assigned.
- Cis-2-Methylaconitate + H2O <=> Methylisocitrate in the cytosol. 2-methylisocitrate dehydratase (EC 4.2.1.99), encoded by WP_085802097.1.
- Phosphate + Propanoyl-CoA => CoA + Propanoyl phosphate in the cytosol. Phosphate acetyltransferase (EC 2.3.1.8), encoded by WP_085799450.1.
- ADP + Propanoyl phosphate <=> ATP + Propionate (n-C3:0) in the cytosol. Propionate kinase (EC 2.7.2.15), no gene assigned.
- ATP + CoA + Propionate (n-C3:0) => ADP + Phosphate + Propanoyl-CoA in the cytosol. Acetate-CoA ligase (ADP-forming) (EC 6.2.1.13), encoded by WP_085800473.1.
- ATP + Deoxyribose => 2-Deoxy-D-ribose 5-phosphate + ADP + H+ in the cytosol. Deoxyribokinase (EC 2.7.1.15), encoded by WP_085798528.1.
- 2-Deoxy-D-ribose 5-phosphate => Acetaldehyde + Glyceraldehyde 3-phosphate in the cytosol. Deoxyribose-phosphate aldolase (EC 4.1.2.4), no gene assigned.
- Acetaldehyde + H2O + NAD+ => Acetate + 2 H+ + NADH in the cytosol. Aldehyde dehydrogenase (acetaldehyde, NAD) (EC 1.2.1.5), encoded by WP_085800170.1 or WP_085800263.1 or WP_085800560.1 or WP_085800593.1.
- Glycerol 2-phosphate + H2O => Glycerol + Phosphate in the cytosol. Glycerol-2-phosphate phosphatase (EC 3.1.3.19), encoded by WP_085801334.1.
- ATP + D-Fructose => ADP + D-Fructose 6-phosphate + H+ in the cytosol. Hexokinase (D-fructose:ATP) (EC 2.7.1.4), encoded by WP_085799459.1.
- Hydroxypyruvate <=> 2-Hydroxy-3-oxopropanoate in the cytosol. Hydroxypyruvate isomerase (EC 5.3.1.22), encoded by WP_085800692.1.
- 2-Hydroxy-3-oxopropanoate + H+ + NADH <=> (R)-Glycerate + NAD+ in the cytosol. Tartronate semialdehyde reductase (EC 1.1.1.60), encoded by WP_085801822.1 or WP_085801835.1.
- H+ + Hydroxypyruvate + NADH => (R)-Glycerate + NAD+ in the cytosol. Hydroxypyruvate reductase (NADH) (EC 1.1.1.81), encoded by WP_085799793.1 or WP_085799897.1 or WP_085800588.1.
- H+ + Hydroxypyruvate + NADPH => (R)-Glycerate + NADP+ in the cytosol. Hydroxypyruvate reductase (NADPH) (EC 1.1.1.81), encoded by WP_085799793.1.
- Myo-Inositol + NADP+ <=> H+ + NADPH + 2-Inosose in the cytosol. Ketoinositol reductase, no gene assigned.
- H2O + L-Lactaldehyde + NAD+ => 2 H+ + L-Lactate + NADH in the cytosol. Lactaldehyde dehydrogenase (EC 1.2.1.22), encoded by WP_085799422.1 or WP_085800263.1 or WP_085800593.1 or WP_085801853.1.
- H+ + L-Lactaldehyde + NADH <=> (S)-Propane-1,2-diol + NAD+ in the cytosol. Lacaldehyde reductase (S-propane-1,2-diol forming) (EC 1.1.1.77), encoded by WP_085799561.1 or WP_085802051.1.
- D-Malate + NAD+ => CO2 + NADH + Pyruvate in the cytosol. Malate decarboxylating oxidoreductase (decarboxylating) (EC 1.1.1.83), encoded by WP_085801824.1.
- Maltoheptaose + Phosphate <=> D-Glucose 1-phosphate + Maltohexaose in the cytosol. Maltodextrin phosphorylase (maltoheptaose) (EC 2.4.1.1), no gene assigned.
- Maltopentaose + Phosphate <=> D-Glucose 1-phosphate + Maltotetraose in the cytosol. Maltodextrin phosphorylase (maltopentaose) (EC 2.4.1.1), no gene assigned.
- Maltohexaose + Phosphate <=> D-Glucose 1-phosphate + Maltopentaose in the cytosol. Maltodextrin phosphorylase (maltohexaose) (EC 2.4.1.1), no gene assigned.
- D-Glucose 1-phosphate <=> D-Glucose 6-phosphate in the cytosol. Phosphoglucomutase (EC 5.4.2.5), encoded by WP_085798208.1.
- H2O + Maltotetraose => D-Glucose + Maltotriose in the cytosol. Maltodextrin glucosidase (maltotetraose), no gene assigned.
- H2O + Maltotriose => D-Glucose + Maltose in the cytosol. Maltodextrin glucosidase (maltotriose) (EC 3.2.1.20), no gene assigned.
- Succinyl-CoA => (S)-Methylmalonyl-CoA in the cytosol. Methylmalonyl-CoA mutase, encoded by WP_085800521.1.
- H+ + (S)-Methylmalonyl-CoA => CO2 + Propanoyl-CoA in the cytosol. Methylmalonyl-CoA decarboxylase (EC 4.1.1.9), no gene assigned.
- (R)-Methylmalonyl-CoA <=> (S)-Methylmalonyl-CoA in the cytosol. Methylmalonyl-CoA epimerase (EC 5.1.99.1), encoded by WP_085798462.1 or WP_085798976.1.
- Succinyl-CoA => (R)-Methylmalonyl-CoA in the cytosol. Methylmalonyl-CoA mutase (EC 5.4.99.2), encoded by WP_085800521.1.
- 2-Phosphoglycolate + H2O => Glycolate + Phosphate in the cytosol. Phosphoglycolate phosphatase (EC 3.1.3.18), encoded by WP_085798841.1 or WP_085801955.1.
- Glycolate + Ubiquinone-8 => Glyoxylate + Ubiquinol-8 in the cytosol. Glycolate oxidase, encoded by (WP_085798896.1 and WP_085799156.1) or (WP_085798896.1 and WP_085798897.1 and WP_085799156.1).
- Glycolate + Menaquinone 8 => Glyoxylate + Menaquinol 8 in the cytosol. Glycolate oxidase, encoded by (WP_085798896.1 and WP_085799156.1) or (WP_085798896.1 and WP_085798897.1 and WP_085799156.1).
- 2-Demethylmenaquinone 8 + Glycolate => 2-Demethylmenaquinol 8 + Glyoxylate in the cytosol. Glycolate oxidase, encoded by (WP_085798896.1 and WP_085799156.1) or (WP_085798896.1 and WP_085798897.1 and WP_085799156.1).
- D-Mannose 1-phosphate <=> D-Mannose 6-phosphate in the cytosol. Phosphomannomutase (EC 5.4.2.8), encoded by WP_085799404.1.
- H2O + D-Mannose 6-phosphate => D-Mannose + Phosphate in the cytosol. Mannose 6-phosphate phosphatase, encoded by WP_085800287.1.
- ATP + D-Mannose => ADP + H+ + D-Mannose 6-phosphate in the cytosol. Hexokinase (D-mannose:ATP) (EC 2.7.1.7), no gene assigned.
- 2-Oxoglutarate + O2 + Taurine => Aminoacetaldehyde + CO2 + H+ + Sulfite + Succinate in the cytosol. Taurine dioxygenase (EC 1.14.11.17), encoded by WP_085800174.1.
- H2O + Trehalose => 2 D-Glucose in the cytosol. Alpha,alpha-trehalase (EC 3.2.1.28), no gene assigned.
- UDPglucose <=> UDPgalactose in the cytosol. UDPglucose 4-epimerase (EC 5.1.3.2), encoded by WP_085798284.1 or WP_085799888.1 or WP_085800222.1 or WP_085800223.1.
- H2O + Uridine => D-Ribose + Uracil in the cytosol. Uridine hydrolase (EC 3.2.2.3), no gene assigned.
- Formyl-CoA + Oxalate <=> Formate + Oxalyl-CoA in the cytosol. Formyl-CoA Transferase (EC 2.8.3.16), encoded by WP_085801113.1.
- H+ + Oxalyl-CoA => CO2 + Formyl-CoA in the cytosol. Oxalyl-CoA decarboxylase (EC 4.1.1.8), no gene assigned.
- Gamma-glutamyl-gamma-butyraldehyde + H2O + NADP+ <=> Gamma-glutamyl-gamma aminobutyric acid + 2 H+ + NADPH in the cytosol. Gamma-glutamyl-gamma aminobutyric acid dehydrogenase (EC 1.2.1.-), encoded by WP_085800263.1.
- Gamma-glutamyl-gamma aminobutyric acid + H2O => 4-Aminobutanoate + L-Glutamate in the cytosol. Gamma-glutamyl-gamma-aminobutyric acid hydrolase (EC 3.5.1.94), encoded by WP_085799657.1.
- ATP + L-Glutamate + Putrescine => ADP + Gamma-glutamyl-putrescine + H+ + Phosphate in the cytosol. Gamma glutamyl putrescine synthase (EC 6.3.1.11), encoded by WP_085801682.1 or WP_085801683.1.
- Gamma-glutamyl-putrescine + H2O + O2 => Gamma-glutamyl-gamma-butyraldehyde + Hydrogen peroxide + Ammonium in the cytosol. Gamma glutamyl putrescine oxidase, encoded by WP_085801728.1.